# Cell division > meiotic recombination > DNA strand exchange > HOP2-MND1 presynaptic filament stabilization complex > component MND1

Organism: Lotus japonicus
Source: MapMan bin assignment (MapMan store resource 543)

Genes assigned to this bin (1):
- lotjagi2g1v0228800

Identifier: 13.3.4.5.1
Parent bin: Cell division > meiotic recombination > DNA strand exchange > HOP2-MND1 presynaptic filament stabilization complex
